Coenzyme F420 biosynthesis in Methanofervidicoccus abyssi

Class: Cofactor biosynthesis. Proteins placed by automatic annotation (unreviewed entries).

Member: L-fuculose-phosphate aldolase (EC 4.1.2.17). Genes: MHHB_P0021 (A0A401HNG3)
  L-fuculose 1-phosphate = (S)-lactaldehyde + dihydroxyacetone phosphate [RHEA:12933]
Member: lactaldehyde dehydrogenase (EC 1.2.1.22). Genes: MHHB_P0169 (A0A401HNV7)
  (S)-lactaldehyde + NAD(+) + H2O = (S)-lactate + NADH + 2 H(+) [RHEA:14277]
Member: 2-amino-5-formylamino-6-ribosylaminopyrimidin-4(3H)-one 5'-monophosphate deformylase (EC 3.5.1.102). Genes: arfB (MHHB_P1010, A0A401HRF6)
  2-amino-5-formylamino-6-(5-phospho-D-ribosylamino)pyrimidin-4(3H)-one + H2O = 2,5-diamino-6-(1-D-ribosylamino)pyrimidin-4(3H)-one 5'-phosphate + formate + H(+) [RHEA:27282]
Member: 2-phospho-L-lactate guanylyltransferase (EC 2.7.7.68). Genes: cofC (MHHB_P0138, A0A401HNX9)
  (2S)-2-phospholactate + GTP + H(+) = (2S)-lactyl-2-diphospho-5'-guanosine + diphosphate [RHEA:63424]
Member: 2-phospho-L-lactate transferase (EC 2.7.8.28). Genes: cofD (MHHB_P0449, A0A401HPQ8)
  (2S)-lactyl-2-diphospho-5'-guanosine + 7,8-didemethyl-8-hydroxy-5-deazariboflavin = oxidized coenzyme F420-0 + GMP + H(+) [RHEA:63444]
